# Vesicle trafficking > post-Golgi trafficking > clathrin coated vesicle (CCV) machinery > AP-2 cargo adaptor complex > medium subunit mu (AP2M)

Organism: Petunia axillaris
Source: MapMan bin assignment (PLAZA 5.0)

Genes assigned to this bin (2):
- Peaxi162Scf00102g00529
- Peaxi162Scf00615g00516

Identifier: 22.3.1.3.3
Parent bin: Vesicle trafficking > post-Golgi trafficking > clathrin coated vesicle (CCV) machinery > AP-2 cargo adaptor complex
